Protoporphyrin-IX biosynthesis in Haloglomus irregulare

Class: Porphyrin-containing compound metabolism. Proteins placed by automatic annotation (unreviewed entries).

Sub-pathway: 5-aminolevulinate from L-glutamyl-tRNA(Glu)
Step 1 of 2: glutamyl-tRNA reductase (EC 1.2.1.70). Genes: hemA (DP107_04540, A0A554NCK7)
  (S)-4-amino-5-oxopentanoate + tRNA(Glu) + NADP(+) = L-glutamyl-tRNA(Glu) + NADPH + H(+) [RHEA:12344]

Sub-pathway: coproporphyrinogen-III from 5-aminolevulinate
Step 1 of 4: porphobilinogen synthase (EC 4.2.1.24). Genes: DP107_06495 (A0A554NC89)
  2 5-aminolevulinate = porphobilinogen + 2 H2O + H(+) [RHEA:24064]
